beta-Alanine metabolism - Halobaculum roseum
KEGG pathway hre00410
Organism: Halobaculum roseum (Prokaryotes > Archaea > Methanobacteriota > Halobaculum)
Derived from the reference map by orthology, which does not show that the pathway is active here.
Class: Metabolism > Metabolism of other amino acids

## Reactions
3-Oxopropanoate => Acetyl-CoA. 3-Oxopropanoate + CoA + NAD+ <=> Acetyl-CoA + CO2 + NADH + H+ (R00705, EC 1.2.1.18, 1.2.1.27). Catalysed by malonate-semialdehyde dehydrogenase (acetylating) / methylmalonate-semialdehyde dehydrogenase: K6T36_02460.
3-Oxopropanoate => Acetyl-CoA. 3-Oxopropanoate + CoA + NADP+ <=> Acetyl-CoA + CO2 + NADPH + H+ (R00706, EC 1.2.1.18). Catalysed by malonate-semialdehyde dehydrogenase (acetylating) / methylmalonate-semialdehyde dehydrogenase: K6T36_02460.
beta-Alanine <=> 3-Oxopropanoate. beta-Alanine + 2-Oxoglutarate <=> 3-Oxopropanoate + L-Glutamate (R00908, EC 2.6.1.19). Catalysed by 4-aminobutyrate aminotransferase: K6T36_06065.
beta-Alanine => D-4'-Phosphopantothenate. ATP + (R)-4-Phosphopantoate + beta-Alanine <=> AMP + Diphosphate + D-4'-Phosphopantothenate (R09379, EC 6.3.2.36). Catalysed by 4-phosphopantoate---beta-alanine ligase: K6T36_10890.
L-Aspartate => beta-Alanine. L-Aspartate <=> beta-Alanine + CO2 (R00489, EC 4.1.1.11). Catalysed by tyrosine decarboxylase / aspartate 1-decarboxylase: mfnA (K6T36_00165).
3-Ureidopropionate <=> beta-Alanine. 3-Ureidopropionate + H2O <=> beta-Alanine + CO2 + Ammonia (R00905, EC 3.5.1.6). Catalysed by beta-ureidopropionase / N-carbamoyl-L-amino-acid hydrolase: K6T36_01845, K6T36_11660.
3-Aminopropanal => beta-Alanine. 3-Aminopropanal + NAD+ + H2O <=> beta-Alanine + NADH + H+ (R00904, EC 1.2.1.3). Catalysed by aldehyde dehydrogenase (NAD+): K6T36_05570.
4-Aminobutyraldehyde => 4-Aminobutanoate. 4-Aminobutyraldehyde + NAD+ + H2O <=> 4-Aminobutanoate + NADH + H+ (R02549, EC 1.2.1.3). Catalysed by aldehyde dehydrogenase (NAD+): K6T36_05570.
